Protoporphyrin-IX biosynthesis in Mucilaginibacter ginsenosidivorax

Class: Porphyrin-containing compound metabolism. Proteins placed by automatic annotation (unreviewed entries).

Sub-pathway: 5-aminolevulinate from L-glutamyl-tRNA(Glu)
Step 1 of 2: glutamyl-tRNA reductase (EC 1.2.1.70). Genes: hemA (FSB76_07510, A0A5B8VVV8)
  (S)-4-amino-5-oxopentanoate + tRNA(Glu) + NADP(+) = L-glutamyl-tRNA(Glu) + NADPH + H(+) [RHEA:12344]
Step 2 of 2: glutamate-1-semialdehyde 2,1-aminomutase (EC 5.4.3.8). Genes: hemL (FSB76_07430, A0A5B8W957)
  (S)-4-amino-5-oxopentanoate = 5-aminolevulinate [RHEA:14265]

Sub-pathway: coproporphyrinogen-III from 5-aminolevulinate
Step 1 of 4: porphobilinogen synthase (EC 4.2.1.24). Genes: hemB (FSB76_07425, A0A5B8VWG5)
  2 5-aminolevulinate = porphobilinogen + 2 H2O + H(+) [RHEA:24064]
Step 4 of 4: uroporphyrinogen decarboxylase (EC 4.1.1.37). Genes: hemE (FSB76_07450, A0A5B8VWW6)
  uroporphyrinogen III + 4 H(+) = coproporphyrinogen III + 4 CO2 [RHEA:19865]

Sub-pathway: protoporphyrinogen-IX from coproporphyrinogen-III (AdoMet route)
Step 1 of 1: coproporphyrinogen dehydrogenase (EC 1.3.98.3). Genes: hemN (FSB76_27715, A0A5B8W9H4)
  coproporphyrinogen III + 2 S-adenosyl-L-methionine = protoporphyrinogen IX + 2 5'-deoxyadenosine + 2 L-methionine + 2 CO2 [RHEA:15425]

Sub-pathway: protoporphyrin-IX from protoporphyrinogen-IX
Step 1 of 1. Genes: FSB76_07455 (A0A5B8VVU6)
  protoporphyrinogen IX + 3 A = protoporphyrin IX + 3 AH2 [RHEA:62000]
